Protein modification > glycosylation > N-linked glycosylation > dolichol-phosphate-linked oligosaccharide precursor assembly > alpha-1,2 glucosyltransferase (ALG10)
Beta vulgaris, MapMan bin assignment (PLAZA 5.0)

Identifier: 18.1.1.4.11
Parent bin: Protein modification > glycosylation > N-linked glycosylation > dolichol-phosphate-linked oligosaccharide precursor assembly

Genes assigned to this bin (1):
- EL10Ac3g07255
